Glycerol degradation via glycerol kinase pathway in Cellulomonas fimi

Class: Polyol metabolism. Proteins placed by automatic annotation (unreviewed entries).

Sub-pathway: sn-glycerol 3-phosphate from glycerol
Step 1 of 1: glycerol kinase (EC 2.7.1.30). Genes: glpK (HIR71_00720, A0A7Y0LV30)
  glycerol + ATP = sn-glycerol 3-phosphate + ADP + H(+) [RHEA:21644]
